A KEGG organism pathway
Organism: Methylotuvimicrobium alcaliphilum (Prokaryotes > Bacteria > other Gammaproteobacteria > Methylotuvimicrobium)
Derived from the reference map by orthology, which does not show that the pathway is active here.

[Reaction sequence 1]
(1) L-Glutamate => N-Acetyl-L-glutamate. Acetyl-CoA + L-Glutamate <=> CoA + N-Acetyl-L-glutamate (R00259, EC 2.3.1.1). Catalysed by glutamate N-acetyltransferase / amino-acid N-acetyltransferase: argJ (MEALZ_0461); amino-acid N-acetyltransferase: argA (MEALZ_1794).
(2) N-Acetyl-L-glutamate => N-Acetyl-L-glutamate 5-phosphate. ATP + N-Acetyl-L-glutamate <=> ADP + N-Acetyl-L-glutamate 5-phosphate (R02649, EC 2.7.2.8). Catalysed by acetylglutamate kinase: argB (MEALZ_0133).
(3) N-Acetyl-L-glutamate 5-phosphate => N-Acetyl-L-glutamate 5-semialdehyde. N-Acetyl-L-glutamate 5-semialdehyde + Orthophosphate + NADP+ <=> N-Acetyl-L-glutamate 5-phosphate + NADPH + H+ (R03443, EC 1.2.1.38). Catalysed by N-acetyl-gamma-glutamyl-phosphate reductase: argC (MEALZ_0550).
(4) N-Acetyl-L-glutamate 5-semialdehyde => N-Acetylornithine. N-Acetylornithine + 2-Oxoglutarate <=> N-Acetyl-L-glutamate 5-semialdehyde + L-Glutamate (R02283, EC 2.6.1.11). Catalysed by acetylornithine/N-succinyldiaminopimelate aminotransferase: argD (MEALZ_1798).
(5) N-Acetylornithine <=> L-Ornithine. N-Acetylornithine + L-Glutamate <=> L-Ornithine + N-Acetyl-L-glutamate (R02282, EC 2.3.1.35). Catalysed by glutamate N-acetyltransferase / amino-acid N-acetyltransferase: argJ.

[Reaction sequence 2]
(1) Carbamoyl phosphate + L-Ornithine => L-Citrulline. Carbamoyl phosphate + L-Ornithine <=> Orthophosphate + L-Citrulline (R01398, EC 2.1.3.3). Catalysed by ornithine carbamoyltransferase: argF (MEALZ_1797).
(2) L-Citrulline + L-Aspartate => N-(L-Arginino)succinate. ATP + L-Citrulline + L-Aspartate <=> AMP + Diphosphate + N-(L-Arginino)succinate (R01954, EC 6.3.4.5). Catalysed by argininosuccinate synthase: argG (MEALZ_2644).
(3) N-(L-Arginino)succinate => L-Arginine + Fumarate. N-(L-Arginino)succinate <=> Fumarate + L-Arginine (R01086, EC 4.3.2.1). Catalysed by argininosuccinate lyase: argH (MEALZ_3075).

[Reaction sequence 3 (genes listed for only part of it)]
(1) Ammonia => L-Glutamine. ATP + L-Glutamate + Ammonia <=> ADP + Orthophosphate + L-Glutamine (R00253, EC 6.3.1.2). Catalysed by glutamine synthetase: glnA (MEALZ_0860).
(2) L-Glutamine => Carbamoyl phosphate. 2 ATP + L-Glutamine + HCO3- + H2O <=> 2 ADP + Orthophosphate + L-Glutamate + Carbamoyl phosphate (R00575, EC 6.3.5.5). Catalysed by carbamoyl-phosphate synthase large subunit: carB (MEALZ_1805), MEALZ_0743; carbamoyl-phosphate synthase small subunit: carA (MEALZ_1804).
(3) Carbamoyl phosphate => L-Citrulline. Reaction R01398 (argF), as in step 1 of reaction sequence 2.
(4) L-Citrulline => N-(L-Arginino)succinate. Reaction R01954 (argG), as in step 2 of reaction sequence 2.
(5) N-(L-Arginino)succinate => L-Arginine. Reaction R01086 (argH), as in step 3 of reaction sequence 2.
(6) L-Arginine => CO2 + Ammonia. Reaction R13308. No gene is listed for this step.

[Further reactions]
L-Glutamate <=> Ammonia. L-Glutamate + NAD+ + H2O <=> 2-Oxoglutarate + Ammonia + NADH + H+ (R00243, EC 1.4.1.2). Catalysed by glutamate dehydrogenase: MEALZ_2210.
L-Glutamine => Ammonia. L-Glutamine + H2O <=> L-Glutamate + Ammonia (R00256, EC 6.3.5.5). Catalysed by carbamoyl-phosphate synthase large subunit: carB, MEALZ_0743; carbamoyl-phosphate synthase small subunit: carA.
Urea => Ammonia + HCO3-. Urea + 2 H2O <=> HCO3- + 2 Ammonia (R13420, EC 3.5.1.5). Catalysed by urease subunit alpha: ureC (MEALZ_1772); urease subunit beta: ureB (MEALZ_1771); urease subunit gamma: ureA (MEALZ_1770).
2-Oxoglutarate => L-Glutamate. L-Aspartate + 2-Oxoglutarate <=> Oxaloacetate + L-Glutamate (R00355, EC 2.6.1.1). Catalysed by aspartate aminotransferase: aspC (MEALZ_0888).

[Compounds on the reference map, across all species]
CO2; Ammonia; L-Glutamate; 2-Oxoglutarate; L-Aspartate; L-Arginine; L-Glutamine; L-Ornithine; Urea; Fumarate; Carbamoyl phosphate; L-Citrulline; N-Acetylornithine; N-Acetyl-L-glutamate; Urea-1-carboxylate; N-Acetyl-L-glutamate 5-semialdehyde; N-(L-Arginino)succinate; N-Acetyl-L-glutamate 5-phosphate; N-Acetyl-L-citrulline; LysW-L-glutamate; LysW-L-glutamyl 5-phosphate; LysW-L-glutamate 5-semialdehyde; LysW-L-ornithine

This pathway is Arginine biosynthesis - Methylotuvimicrobium alcaliphilum.
KEGG pathway mah00220
Class: Metabolism > Amino acid metabolism

[Modules complete in this genome]
Ornithine biosynthesis, glutamate => ornithine (M00028)
Arginine biosynthesis, ornithine => arginine (M00844)

[Related pathways]
Citrate cycle (TCA cycle); Pyrimidine metabolism; Alanine, aspartate and glutamate metabolism; Arginine and proline metabolism; D-Amino acid metabolism; Nitrogen metabolism
